Lysine degradation - Aotus nancymaae (Ma's night monkey)
KEGG pathway anan00310
Organism: Aotus nancymaae (Ma's night monkey) (Eukaryotes > Animals > Mammals > Primates)
The steps and any description are KEGG's general ones. This genome's genes are matched to them by orthology.
Class: Metabolism > Amino acid metabolism

[Lysine degradation, lysine => saccharopine => acetoacetyl-CoA (module M00032, complete in this genome)]
(1) L-Lysine => N6-(L-1,3-Dicarboxypropyl)-L-lysine. N6-(L-1,3-Dicarboxypropyl)-L-lysine + NADP+ + H2O <=> L-Lysine + 2-Oxoglutarate + NADPH + H+ (R00716, EC 1.5.1.8). Catalysed by alpha-aminoadipic semialdehyde synthase: AASS (105732088).
(2) N6-(L-1,3-Dicarboxypropyl)-L-lysine <=> L-2-Aminoadipate 6-semialdehyde. N6-(L-1,3-Dicarboxypropyl)-L-lysine + NAD+ + H2O <=> L-Glutamate + L-2-Aminoadipate 6-semialdehyde + NADH + H+ (R02313, EC 1.5.1.9). Catalysed by alpha-aminoadipic semialdehyde synthase: AASS.
(3) L-2-Aminoadipate 6-semialdehyde => L-2-Aminoadipate. L-2-Aminoadipate 6-semialdehyde + NAD+ + H2O <=> L-2-Aminoadipate + NADH + H+ (R03102, EC 1.2.1.31). Catalysed by aldehyde dehydrogenase family 7 member A1: 105712290, ALDH7A1 (105715808). Alternatively: L-2-Aminoadipate 6-semialdehyde + NADP+ + H2O <=> L-2-Aminoadipate + NADPH + H+ (R03103, EC 1.2.1.31). Catalysed by aldehyde dehydrogenase family 7 member A1: 105712290, ALDH7A1.
(4) L-2-Aminoadipate <=> 2-Oxoadipate. L-2-Aminoadipate + 2-Oxoglutarate <=> 2-Oxoadipate + L-Glutamate (R01939, EC 2.6.1.39). Catalysed by kynurenine/2-aminoadipate aminotransferase: AADAT (105720609).
(5) 2-Oxoadipate + Enzyme N6-(lipoyl)lysine => [Dihydrolipoyllysine-residue succinyltransferase] S-glutaryldihydrolipoyllysine. 2-Oxoadipate + Enzyme N6-(lipoyl)lysine <=> [Dihydrolipoyllysine-residue succinyltransferase] S-glutaryldihydrolipoyllysine + CO2 (R01940, EC 1.2.4.-). Catalysed by 2-oxoadipate dehydrogenase E1 component: DHTKD1 (105710919). Alternatively: 2-Oxoadipate + Thiamin diphosphate <=> 4-Carboxy-1-hydroxybutyryl-ThPP + CO2 (R13166, EC 1.2.4.-). Catalysed by 2-oxoadipate dehydrogenase E1 component: DHTKD1. Then: 4-Carboxy-1-hydroxybutyryl-ThPP + Enzyme N6-(lipoyl)lysine <=> [Dihydrolipoyllysine-residue succinyltransferase] S-glutaryldihydrolipoyllysine + Thiamin diphosphate (R13167, EC 1.2.4.-). Catalysed by 2-oxoadipate dehydrogenase E1 component: DHTKD1.
(6) [Dihydrolipoyllysine-residue succinyltransferase] S-glutaryldihydrolipoyllysine => Glutaryl-CoA. Glutaryl-CoA + Enzyme N6-(dihydrolipoyl)lysine <=> CoA + [Dihydrolipoyllysine-residue succinyltransferase] S-glutaryldihydrolipoyllysine (R02571, EC 2.3.1.61). Catalysed by 2-oxoglutarate dehydrogenase E2 component (dihydrolipoamide succinyltransferase): DLST (105707280).
- Alternative to steps 5-6: 2-Oxoadipate => Glutaryl-CoA. 2-Oxoadipate + CoA + NAD+ <=> Glutaryl-CoA + CO2 + NADH + H+ (R01933, EC 1.2.1.-). Catalysed by dihydrolipoyl dehydrogenase: DLD (105719716); 2-oxoglutarate dehydrogenase E2 component (dihydrolipoamide succinyltransferase): DLST; 2-oxoadipate dehydrogenase E1 component: DHTKD1.
(7) New starting compound: Enzyme N6-(dihydrolipoyl)lysine => Enzyme N6-(lipoyl)lysine. Enzyme N6-(dihydrolipoyl)lysine + NAD+ <=> Enzyme N6-(lipoyl)lysine + NADH + H+ (R07618, EC 1.8.1.4). Catalysed by dihydrolipoyl dehydrogenase: DLD.
(8) From the product of step 6: Glutaryl-CoA => Crotonoyl-CoA. Glutaryl-CoA + Electron-transferring flavoprotein <=> Crotonoyl-CoA + Reduced electron-transferring flavoprotein + CO2 (R02488, EC 1.3.8.6). Catalysed by glutaryl-CoA dehydrogenase: GCDH (105705925).
(9) Crotonoyl-CoA => (S)-3-Hydroxybutanoyl-CoA. (S)-3-Hydroxybutanoyl-CoA <=> Crotonoyl-CoA + H2O (R03026, EC 4.2.1.17). Catalysed by enoyl-CoA hydratase: ECHS1 (105732193); enoyl-CoA hydratase / 3-hydroxyacyl-CoA dehydrogenase / 3,2-trans-enoyl-CoA isomerase: EHHADH (105720908); enoyl-CoA hydratase / long-chain 3-hydroxyacyl-CoA dehydrogenase: HADHA (105706957), 105709061.
(10) (S)-3-Hydroxybutanoyl-CoA <=> Acetoacetyl-CoA. (S)-3-Hydroxybutanoyl-CoA + NAD+ <=> Acetoacetyl-CoA + NADH + H+ (R01975, EC 1.1.1.35). Catalysed by 3-hydroxyacyl-CoA dehydrogenase: HADH (105706273); enoyl-CoA hydratase / 3-hydroxyacyl-CoA dehydrogenase / 3,2-trans-enoyl-CoA isomerase: EHHADH.

[Further reactions]
- Acetoacetyl-CoA => Acetyl-CoA. 2 Acetyl-CoA <=> CoA + Acetoacetyl-CoA (R00238, EC 2.3.1.9). Catalysed by acetyl-CoA C-acetyltransferase: ACAT2 (105716566), ACAT1 (105732493).
- L-Pipecolate => (S)-2,3,4,5-Tetrahydropyridine-2-carboxylate. L-Pipecolate + Oxygen <=> (S)-2,3,4,5-Tetrahydropyridine-2-carboxylate + Hydrogen peroxide (R02204, EC 1.5.3.7). Catalysed by sarcosine oxidase / L-pipecolate oxidase: PIPOX (105715105).
- Protein lysine => Procollagen 5-hydroxy-L-lysine. Protein lysine + 2-Oxoglutarate + Oxygen <=> Procollagen 5-hydroxy-L-lysine + Succinate + CO2 (R03376, EC 1.14.11.4). Catalysed by procollagen-lysine,2-oxoglutarate 5-dioxygenase 1: PLOD1 (105731692); procollagen-lysine,2-oxoglutarate 5-dioxygenase 2: PLOD2 (105706618); lysyl hydroxylase/galactosyltransferase/glucosyltransferase: PLOD3 (105714990).
- Procollagen 5-hydroxy-L-lysine => 5-(D-Galactosyloxy)-L-lysine-procollagen. UDP-alpha-D-galactose + Procollagen 5-hydroxy-L-lysine <=> UDP + 5-(D-Galactosyloxy)-L-lysine-procollagen (R03380, EC 2.4.1.50). Catalysed by collagen beta-1,O-galactosyltransferase: COLGALT1 (105711023), COLGALT2 (105711767); lysyl hydroxylase/galactosyltransferase/glucosyltransferase: PLOD3.
- L-Hydroxylysine => 5-Phosphooxy-L-lysine. GTP + L-Hydroxylysine <=> GDP + 5-Phosphooxy-L-lysine (R03378, EC 2.7.1.81). Catalysed by hydroxylysine kinase: HYKK (105720934).
- 5-Phosphooxy-L-lysine => L-2-Aminoadipate 6-semialdehyde. 5-Phosphooxy-L-lysine + H2O <=> L-2-Aminoadipate 6-semialdehyde + Ammonia + Orthophosphate (R10270, EC 4.2.3.134). Catalysed by 5-phosphonooxy-L-lysine phospho-lyase: PHYKPL (105716708).
- Protein lysine => Protein N6-methyl-L-lysine. Protein lysine + S-Adenosyl-L-methionine <=> Protein N6-methyl-L-lysine + S-Adenosyl-L-homocysteine (R03875, EC 2.1.1.354, 2.1.1.355, 2.1.1.356, 2.1.1.357, 2.1.1.359, 2.1.1.360, 2.1.1.361, 2.1.1.364, 2.1.1.367, 2.1.1.370, 2.1.1.371, 2.1.1.60). Catalysed by [histone H3]-lysine9 N-methyltransferase (ecotropic virus integration site 1 protein): MECOM (105729973); [histone H3]-lysine4 N-trimethyltransferase ASH1L: ASH1L (105715461); [histone H3]-lysine4 N-trimethyltransferase MLL1: KMT2A (105729547); [histone H3]-lysine4 N-trimethyltransferase MLL2: KMT2D (105709457); [histone H3]-lysine4 N-trimethyltransferase MLL3: KMT2C (105710436); [histone H3]-lysine4 N-trimethyltransferase MLL5: KMT2E (105720043); [histone H3]-lysine9 N-trimethyltransferase SUV39H: SUV39H2 (105719779), SUV39H1 (105730432); [histone H3]-lysine9 N-trimethyltransferase EHMT: EHMT2 (105706370), EHMT1 (105712231); [histone H3]-lysine4 N-trimethyltransferase SETD1: SETD1A (105729322), SETD1B (105734173); [histone H3]-lysine36 N-trimethyltransferase: SETD2 (105707514); [histone H3]-lysine36 N-dimethyltransferase NSD2: NSD2 (105727159); [histone H3]-lysine4 N-dimethyltransferase / [histone H3]-lysine27 N-dimethyltransferase: NSD3 (105733508); [histone H3]-lysine4/36 N-trimethyltransferase SMYD: SMYD3 (105711108), SMYD2 (105722253), SMYD1 (105731270); [histone H3]-lysine79 N-trimethyltransferase: DOT1L (105705897); [histone H4]-lysine20 N-methyltransferase SETD8: 105704644, KMT5A (105713398); [histone H3]-lysine27 N-trimethyltransferase EZH2: EZH2 (105711112); [histone H3]-lysine4 N-methyltransferase: SETD7 (105710745); [histone H3]-lysine9 N-trimethyltransferase PRDM2: PRDM2 (105708495); [histone H3]-lysine36 N-dimethyltransferase SETMAR: 105728208; [histone H3]-lysine4 N-trimethyltransferase MLL4: KMT2B (105707046); [histone H3]-lysine36 N-dimethyltransferase NSD1: NSD1 (105726839); [histone H3]-lysine27 N-trimethyltransferase EZH1: EZH1 (105711358); [histone H3]-lysine9 N-trimethyltransferase SETDB2: SETDB2 (105726711); calmodulin-lysine N-methyltransferase: CAMKMT (105716056); [histone H4]-lysine20 N-methyltransferase PRDM6: PRDM6 (105714374); [histone H3]-lysine4 N-trimethyltransferase PRDM7/9: PRDM7 (105726469), 135275178; [histone H3]-lysine9 N-methyltransferase: PRDM16 (105723094).
- Protein N6-methyl-L-lysine => Protein N6,N6-dimethyl-L-lysine. S-Adenosyl-L-methionine + Protein N6-methyl-L-lysine <=> S-Adenosyl-L-homocysteine + Protein N6,N6-dimethyl-L-lysine (R04866, EC 2.1.1.354, 2.1.1.355, 2.1.1.356, 2.1.1.357, 2.1.1.359, 2.1.1.360, 2.1.1.362, 2.1.1.370, 2.1.1.371, 2.1.1.60). Catalysed by [histone H3]-lysine4 N-trimethyltransferase ASH1L: ASH1L; [histone H3]-lysine4 N-trimethyltransferase MLL1: KMT2A; [histone H3]-lysine4 N-trimethyltransferase MLL2: KMT2D; [histone H3]-lysine4 N-trimethyltransferase MLL3: KMT2C; [histone H3]-lysine4 N-trimethyltransferase MLL5: KMT2E; [histone H3]-lysine9 N-trimethyltransferase SUV39H: SUV39H2, SUV39H1; [histone H3]-lysine9 N-trimethyltransferase EHMT: EHMT2, EHMT1; [histone H3]-lysine4 N-trimethyltransferase SETD1: SETD1A, SETD1B; [histone H3]-lysine36 N-trimethyltransferase: SETD2; [histone H3]-lysine36 N-dimethyltransferase NSD2: NSD2; [histone H3]-lysine4 N-dimethyltransferase / [histone H3]-lysine27 N-dimethyltransferase: NSD3; [histone H3]-lysine4/36 N-trimethyltransferase SMYD: SMYD3, SMYD2, SMYD1; [histone H3]-lysine79 N-trimethyltransferase: DOT1L; [histone H4]-N-methyl-L-lysine20 N-methyltransferase: KMT5B (105717635), KMT5C (105726018); [histone H3]-lysine27 N-trimethyltransferase EZH2: EZH2; [histone H3]-lysine9 N-trimethyltransferase PRDM2: PRDM2; [histone H3]-lysine36 N-dimethyltransferase SETMAR: 105728208; [histone H3]-lysine4 N-trimethyltransferase MLL4: KMT2B; [histone H3]-lysine36 N-dimethyltransferase NSD1: NSD1; [histone H3]-lysine27 N-trimethyltransferase EZH1: EZH1; [histone H3]-lysine9 N-trimethyltransferase SETDB2: SETDB2; calmodulin-lysine N-methyltransferase: CAMKMT; [histone H3]-lysine4 N-trimethyltransferase PRDM7/9: PRDM7, 135275178.
- Protein N6,N6-dimethyl-L-lysine => Protein N6,N6,N6-trimethyl-L-lysine. S-Adenosyl-L-methionine + Protein N6,N6-dimethyl-L-lysine <=> S-Adenosyl-L-homocysteine + Protein N6,N6,N6-trimethyl-L-lysine (R04867, EC 2.1.1.354, 2.1.1.355, 2.1.1.356, 2.1.1.359, 2.1.1.360, 2.1.1.366, 2.1.1.60). Catalysed by [histone H3]-lysine4 N-trimethyltransferase ASH1L: ASH1L; [histone H3]-lysine4 N-trimethyltransferase MLL1: KMT2A; [histone H3]-lysine4 N-trimethyltransferase MLL2: KMT2D; [histone H3]-lysine4 N-trimethyltransferase MLL3: KMT2C; [histone H3]-lysine4 N-trimethyltransferase MLL5: KMT2E; [histone H3]-lysine9 N-trimethyltransferase SUV39H: SUV39H2, SUV39H1; [histone H3]-lysine9 N-trimethyltransferase EHMT: EHMT2, EHMT1; [histone H3]-N6,N6-dimethyl-lysine9 N-methyltransferase: SETDB1 (105724222); [histone H3]-lysine4 N-trimethyltransferase SETD1: SETD1A, SETD1B; [histone H3]-lysine36 N-trimethyltransferase: SETD2; [histone H3]-lysine36 N-dimethyltransferase NSD2: NSD2; [histone H3]-lysine4 N-dimethyltransferase / [histone H3]-lysine27 N-dimethyltransferase: NSD3; [histone H3]-lysine4/36 N-trimethyltransferase SMYD: SMYD3, SMYD2, SMYD1; [histone H3]-lysine79 N-trimethyltransferase: DOT1L; [histone H3]-lysine27 N-trimethyltransferase EZH2: EZH2; [histone H3]-lysine9 N-trimethyltransferase PRDM2: PRDM2; [histone H3]-lysine4 N-trimethyltransferase MLL4: KMT2B; [histone H3]-lysine36 N-dimethyltransferase NSD1: NSD1; [histone H3]-lysine27 N-trimethyltransferase EZH1: EZH1; [histone H3]-lysine9 N-trimethyltransferase SETDB2: SETDB2; calmodulin-lysine N-methyltransferase: CAMKMT; [histone H3]-lysine4 N-trimethyltransferase PRDM7/9: PRDM7, 135275178.
- N6,N6,N6-Trimethyl-L-lysine => (3S)-3-Hydroxy-N6,N6,N6-trimethyl-L-lysine. N6,N6,N6-Trimethyl-L-lysine + 2-Oxoglutarate + Oxygen <=> (3S)-3-Hydroxy-N6,N6,N6-trimethyl-L-lysine + Succinate + CO2 (R03451, EC 1.14.11.8). Catalysed by trimethyllysine dioxygenase: TMLHE (105727255).
- 4-Trimethylammoniobutanal => 4-Trimethylammoniobutanoate. 4-Trimethylammoniobutanal + NAD+ + H2O <=> 4-Trimethylammoniobutanoate + NADH + H+ (R03283, EC 1.2.1.3, 1.2.1.47). Catalysed by aldehyde dehydrogenase (NAD+): ALDH2 (105728603), ALDH3A2 (105730705), ALDH1B1 (110566991); aldehyde dehydrogenase family 9 member A1: ALDH9A1 (105728501); aldehyde dehydrogenase family 7 member A1: 105712290, ALDH7A1.
- 4-Trimethylammoniobutanoate => Carnitine. 4-Trimethylammoniobutanoate + 2-Oxoglutarate + Oxygen <=> Carnitine + Succinate + CO2 (R02397, EC 1.14.11.1). Catalysed by gamma-butyrobetaine dioxygenase: BBOX1 (105717209).

[Modules complete in this genome]
- Lysine degradation, lysine => saccharopine => acetoacetyl-CoA (M00032)
